# Signaling pathways regulating pluripotency of stem cells - Loxodonta africana (African savanna elephant)
KEGG pathway lav04550
Organism: Loxodonta africana (African savanna elephant) (Eukaryotes > Animals > Mammals > Proboscidea)
Derived from the reference map by orthology, which does not show that the pathway is active here.
Class: Cellular Processes > Cellular community - eukaryotes

[Interactions and regulation (reference wiring, genes placed by orthology)]
  Key: -> activation, -| inhibition, => induced expression, =| repressed expression, --- binding, -+- dissociation, ..> indirect effect, -/- lost interaction, ... state change.
  LIF group (LIF, 100655202 [LIF], 100660906 [LIF], 100663082 [LIF], 100663365 [LIF]) -> LIFR/IL6ST
  LIFR/IL6ST -> JAK1/JAK2/JAK3; GRB2; PIK3CA group (PIK3CA, PIK3CB, PIK3CD, PIK3R1, PIK3R2, PIK3R3)
  PIK3CA group -> AKT3/AKT1/AKT2 (indirect effect)
  GRB2 -> MAP2K1/MAP2K2 (indirect effect)
  MAP2K1/MAP2K2 -> MAPK3/MAPK1 (phosphorylation)
  MAPK3/MAPK1 -| TBX3
  TBX3 => NANOG
  NANOG => POU5F1
  POU5F1 => SOX2
  SOX2 => NANOG
  JAK1/JAK2/JAK3 -> STAT3
  STAT3 => KLF4; MYC
  KLF4 => SOX2
  INHBA group (INHBA, INHBB, INHBC, INHBE) -> ACVR1B group (ACVR1B, ACVR1C, ACVR2A, ACVR2B)
  ACVR1B group -> SMAD2
  NODAL -> ACVR1B group
  BMP4 -> BMPR1A group (BMPR1A, BMPR1B, ACVR1, BMPR2)
  BMPR1A group -> SMAD1/SMAD5/SMAD9
  BMPR1A group -| MAPK3/MAPK1; MAPK13/MAPK12/MAPK14 (indirect effect)
  SMAD1/SMAD5/SMAD9 => DUSP9; ID1 group (ID1, ID2, ID3, ID4)
  SMAD1/SMAD5/SMAD9 --- SMAD4
  DUSP9 -| MAPK3/MAPK1
  WNT2B group (WNT2B, WNT2, WNT3A, WNT3, WNT4, WNT5A, WNT5B, WNT6, WNT7B, WNT7A, WNT8B, WNT8A, WNT9B, WNT9A, WNT10B, WNT10A, WNT11, WNT16) -> FZD2 group (FZD2, FZD3, FZD4, FZD8, FZD5, FZD6, FZD1, FZD7, FZD10)
  FZD2 group -> DVL1/DVL2/DVL3
  DVL1/DVL2/DVL3 -| GSK3B
  GSK3B -| CTNNB1 (phosphorylation)
  CTNNB1 -| TCF3
  TCF3 =| ESRRB
  the complex of APC + AXIN1/AXIN2 + CTNNB1 -> TCF7
  SMAD2 --- SMAD4
  FGF2 -> FGFR1 group (FGFR1, FGFR2, FGFR3, FGFR4)
  FGFR1 group -> KRAS/NRAS; PIK3CA group
  KRAS/NRAS -> RAF1
  RAF1 -> MAP2K1/MAP2K2 (phosphorylation)
  IGF1 -> IGF1R
  IGF1R -> PIK3CA group
  GSK3B -| MYC (phosphorylation)

[Genes]
  WNT2B (100653551): protein Wnt-2b [K00182]
  WNT2 (100657046): protein Wnt-2 [K00182]
  WNT3A (100662337): protein Wnt-3a [K00312]
  WNT3 (100663058): proto-oncogene Wnt-3 [K00312]
  WNT4 (100664388): LOW QUALITY PROTEIN: protein Wnt-4 [K00408]
  WNT5A (100658849): protein Wnt-5a isoform X1 [K00444]
  WNT5B (100664544): protein Wnt-5b isoform X2 [K00444]
  WNT6 (100675069): protein Wnt-6 [K00445]
  WNT7B (100660629): protein Wnt-7b [K00572]
  WNT7A (100675463): protein Wnt-7a [K00572]
  WNT8B (100665788): protein Wnt-8b [K00714]
  WNT8A (100668409): protein Wnt-8a [K00714]
  PIK3CA (100657948): phosphatidylinositol 4,5-bisphosphate 3-kinase catalytic subunit alpha isoform [K00922; EC 2.7.1.153]
  PIK3CB (100658340): phosphatidylinositol 4,5-bisphosphate 3-kinase catalytic subunit beta isoform isoform X1 [K00922; EC 2.7.1.153]
  PIK3CD (100666266): phosphatidylinositol 4,5-bisphosphate 3-kinase catalytic subunit delta isoform [K00922; EC 2.7.1.153]
  WNT9B (100658979): protein Wnt-9b [K01064]
  WNT9A (100662057): protein Wnt-9a [K01064]
  WNT10B (100655805): protein Wnt-10b [K01357]
  WNT10A (100674782): protein Wnt-10a [K01357]
  WNT11 (100656630): protein Wnt-11 [K01384]
  WNT16 (100659037): protein Wnt-16 [K01558]
  APC (100659017): adenomatous polyposis coli protein isoform X2 [K02085]
  CTNNB1 (100670988): LOW QUALITY PROTEIN: catenin beta-1 [K02105]
  AXIN1 (100655765): axin-1 [K02157]
  FZD2 (100654997): frizzled-2 [K02235]
  FZD3 (100666465): frizzled-3 [K02329]
  DVL1 (100657649): segment polarity protein dishevelled homolog DVL-1 isoform X1 [K02353]
  DVL2 (100657749): segment polarity protein dishevelled homolog DVL-2 isoform X1 [K02353]
  DVL3 (100673586): segment polarity protein dishevelled homolog DVL-3 isoform X1 [K02353]
  FZD4 (100675317): frizzled-4 [K02354]
  FZD8 (100666499): LOW QUALITY PROTEIN: frizzled-8 [K02375]
  FZD5 (100674586): frizzled-5 [K02375]
  FZD6 (100677440): frizzled-6 [K02376]
  FZD1 (100657335): frizzled-1 [K02432]
  FZD7 (100658936): frizzled-7 [K02432]
  TCF7 (100663559): transcription factor 7 isoform X3 [K02620]
  PIK3R1 (100653731): phosphatidylinositol 3-kinase regulatory subunit alpha isoform X1 [K02649]
  PIK3R2 (100665045): phosphatidylinositol 3-kinase regulatory subunit beta [K02649]
  PIK3R3 (100675496): phosphatidylinositol 3-kinase regulatory subunit gamma [K02649]
  FZD10 (100660631): frizzled-10 [K02842]
  GSK3B (100675105): glycogen synthase kinase-3 beta isoform X2 [K03083; EC 2.7.11.26]
  FGFR1 (100662289): fibroblast growth factor receptor 1 isoform X3 [K04362; EC 2.7.10.1]
  GRB2 (100655474): growth factor receptor-bound protein 2 [K04364]
  RAF1 (100655727): RAF proto-oncogene serine/threonine-protein kinase isoform X1 [K04366; EC 2.7.11.1]
  MAP2K1 (100667623): dual specificity mitogen-activated protein kinase kinase 1 [K04368; EC 2.7.12.2]
  MAP2K2 (100657587): dual specificity mitogen-activated protein kinase kinase 2 [K04369; EC 2.7.12.2]
  MAPK3 (100658240): mitogen-activated protein kinase 3 [K04371; EC 2.7.11.24]
  MAPK1 (100665157): mitogen-activated protein kinase 1 [K04371; EC 2.7.11.24]
  MYC (100665874): myc proto-oncogene protein [K04377]
  AXIN2 (100663921): axin-2 [K04385]
  MAPK13 (100656926): mitogen-activated protein kinase 13 [K04441; EC 2.7.11.24]
  MAPK12 (100661039): mitogen-activated protein kinase 12 isoform X1 [K04441; EC 2.7.11.24]
  MAPK14 (100673331): mitogen-activated protein kinase 14 isoform X1 [K04441; EC 2.7.11.24]
  JAK2 (100676652): tyrosine-protein kinase JAK2 isoform X1 [K04447; EC 2.7.10.2]
  AKT3 (100657536): RAC-gamma serine/threonine-protein kinase isoform X2 [K04456; EC 2.7.11.1]
  AKT1 (100660187): RAC-alpha serine/threonine-protein kinase [K04456; EC 2.7.11.1]
  AKT2 (100663184): RAC-beta serine/threonine-protein kinase isoform X1 [K04456; EC 2.7.11.1]
  SMAD2 (100663495): mothers against decapentaplegic homolog 2 isoform X1 [K04500]
  SMAD4 (100659509): mothers against decapentaplegic homolog 4 [K04501]
  BMP4 (100654115): bone morphogenetic protein 4 isoform X1 [K04662]
  NODAL (100654870): nodal homolog [K04666]
  INHBA (100657709): inhibin beta A chain [K04667]
  100662668: left-right determination factor [K04668]
  LEFTY2 (100673185): left-right determination factor 2 isoform X1 [K04668]
  ACVR2A (100672302): activin receptor type-2A isoform X1 [K04670; EC 2.7.11.30]
  BMPR2 (100661600): LOW QUALITY PROTEIN: bone morphogenetic protein receptor type-2 [K04671; EC 2.7.11.30]
  BMPR1A (100666676): bone morphogenetic protein receptor type-1A [K04673; EC 2.7.11.30]
  ACVR1 (100666899): activin receptor type-1 isoform X2 [K04675; EC 2.7.11.30]
  SMAD1 (100667424): mothers against decapentaplegic homolog 1 [K04676]
  ID1 (100655364): DNA-binding protein inhibitor ID-1 [K04680]
  STAT3 (100669583): signal transducer and activator of transcription 3 isoform X2 [K04692]
  LIFR (100658560): LOW QUALITY PROTEIN: leukemia inhibitory factor receptor [K05058]
  IL6ST (100669556): interleukin-6 receptor subunit beta isoform X2 [K05060]
  IGF1R (100655087): insulin-like growth factor 1 receptor [K05087; EC 2.7.10.1]
  FGFR2 (100664128): fibroblast growth factor receptor 2 isoform X1 [K05093; EC 2.7.10.1]
  FGFR3 (100674054): fibroblast growth factor receptor 3 isoform X1 [K05094; EC 2.7.10.1]
  FGFR4 (100672193): fibroblast growth factor receptor 4 isoform X1 [K05095; EC 2.7.10.1]
  100655202: leukemia inhibitory factor-like [K05419]
  LIF (100659089): leukemia inhibitory factor [K05419]
  100660906: leukemia inhibitory factor-like [K05419]
  100663082: leukemia inhibitory factor-like [K05419]
  100663365: leukemia inhibitory factor-like [K05419]
  IGF1 (100664710): insulin-like growth factor I isoform X1 [K05459]
  KRAS (100661512): GTPase KRas isoform X2 [K07827]
  NRAS (100659051): GTPase NRas [K07828]
  ONECUT1 (100676371): LOW QUALITY PROTEIN: hepatocyte nuclear factor 6 [K08026]
  PAX6 (100664552): paired box protein Pax-6 isoform X1 [K08031]
  ESRRB (100676784): steroid hormone receptor ERR2 isoform X1 [K08553]
  TCF3 (100654844): transcription factor E2-alpha [K09063]
  HAND1 (100653807): heart- and neural crest derivatives-expressed protein 1 [K09071]
  NEUROG1 (100667074): neurogenin-1 [K09081]
  REST (100659269): RE1-silencing transcription factor isoform X2 [K09222]
  HOXA1 (100655146): homeobox protein Hox-A1 isoform X1 [K09301]
  HOXD1 (100655705): LOW QUALITY PROTEIN: homeobox protein Hox-D1 [K09301]
  HOXB1 (100674251): homeobox protein Hox-B1 [K09301]
  OTX1 (100665126): homeobox protein OTX1 isoform X1 [K09326]
  HESX1 (100657718): homeobox expressed in ES cells 1 [K09354]
  POU5F1 (100662436): POU domain, class 5, transcription factor 1 [K09367]
  ISL1 (100664449): insulin gene enhancer protein ISL-1 [K09370]
  ZFHX3 (100663535): zinc finger homeobox protein 3 isoform X2 [K09378]
  NANOG (100655263): homeobox protein NANOG [K10164]
  TBX3 (100675695): LOW QUALITY PROTEIN: T-box transcription factor TBX3 [K10177]
  RIF1 (100657507): LOW QUALITY PROTEIN: telomere-associated protein RIF1 [K11138]
  JAK1 (100655548): tyrosine-protein kinase JAK1 [K11217; EC 2.7.10.2]
  JAK3 (100665896): LOW QUALITY PROTEIN: tyrosine-protein kinase JAK3 [K11218; EC 2.7.10.2]
  KAT6A (100658403): histone acetyltransferase KAT6A isoform X1 [K11305; EC 2.3.1.48]
  SETDB1 (100673374): histone-lysine N-methyltransferase SETDB1 isoform X1 [K11421; EC 2.1.1.366]
  BMI1 (100669380): polycomb complex protein BMI-1 [K11459]
  PCGF2 (100657084): polycomb group RING finger protein 2 isoform X3 [K11460]
  PCGF6 (100653834): polycomb group RING finger protein 6 isoform X1 [K11470]
  JARID2 (100669310): protein Jumonji isoform X1 [K11478]
  PCGF1 (100674444): polycomb group RING finger protein 1 [K11487]
  PCGF3 (100671282): polycomb group RING finger protein 3 [K11488]
  PCGF5 (100656776): polycomb group RING finger protein 5 isoform X1 [K11489]
  ACVR1B (100654281): activin receptor type-1B isoform X1 [K13567; EC 2.7.11.30]
  ACVR1C (100667186): activin receptor type-1C isoform X2 [K13568; EC 2.7.11.30]
  BMPR1B (100660194): bone morphogenetic protein receptor type-1B isoform X1 [K13578; EC 2.7.11.30]
  ACVR2B (100658031): LOW QUALITY PROTEIN: activin receptor type-2B [K13596; EC 2.7.11.30]
  SMARCAD1 (100667126): SWI/SNF-related matrix-associated actin-dependent regulator of chromatin subfamily A containing DEAD/H box 1 isoform X1 [K14439; EC 5.6.2.-]
  MEIS1 (100668551): homeobox protein Meis1 isoform X2 [K15613]
  SMAD5 (100667927): mothers against decapentaplegic homolog 5 isoform X1 [K16790]
  SMAD9 (100676711): mothers against decapentaplegic homolog 9 isoform X1 [K16791]
  SOX2 (100671571): transcription factor SOX-2 [K16796]
  ID2 (100662671): DNA-binding protein inhibitor ID-2 [K17693]
  ID3 (100666098): DNA-binding protein inhibitor ID-3 [K17694]
  ID4 (100656988): DNA-binding protein inhibitor ID-4 [K17695]
  KLF4 (100671451): Krueppel-like factor 4 isoform X2 [K17846]
  MYF5 (100674975): myogenic factor 5 [K18484]
  DLX5 (100671922): homeobox protein DLX-5 [K18489]
  ESX1 (100674535): homeobox protein ESX1 [K18491]
  LHX5 (100657099): LIM/homeobox protein Lhx5 [K18493]
  FGF2 (100657533): fibroblast growth factor 2 [K18497]
  DUSP9 (100669054): dual specificity protein phosphatase 9 [K18498; EC 3.1.3.16, 3.1.3.48]
  SKIL (100661935): ski-like protein isoform X1 [K18499]
  INHBB (100671397): inhibin beta B chain [K22687]
  INHBC (100677416): inhibin beta C chain [K22688]
  INHBE (100677702): inhibin beta E chain [K22689]
